L-kynurenine degradation in Capronia coronata CBS 617.96

Class: Amino-acid degradation. Proteins placed by automatic annotation (unreviewed entries).

Sub-pathway: L-alanine and anthranilate from L-kynurenine
Step 1 of 1: kynureninase (EC 3.7.1.3). Genes: BNA5 (A1O1_03683, W9YLM7)
  3-hydroxy-L-kynurenine + H2O = 3-hydroxyanthranilate + L-alanine + H(+) [RHEA:25143]
  L-kynurenine + H2O = anthranilate + L-alanine + H(+) [RHEA:16813]
